Putative Transporters in Algoriphagus antarcticus DSM 15986
Subsystem of EMBL GEMs Algoriphagus antarcticus DSM 15986, a genome-scale metabolic model of Algoriphagus antarcticus DSM 15986. It holds 3 reactions.
The model file names no subsystems; reactions are grouped by the subsystem or pathway that their identifiers have in BiGG, VMH, KEGG or MetaCyc, so a group may be only a fragment of its pathway.

1. D-galactarte transport via proton symport, reversible (GALCTt2r)
   D-Galactarate [extracellular space] + H+ [extracellular space] <-> D-Galactarate [cytosol] + H+ [cytosol]

2. 4-aminobutyrate/glutamate antiport (GLUABUTt7)
   4-Aminobutanoate [cytosol] + L-Glutamate [extracellular space] <-> L-Glutamate [cytosol] + 4-Aminobutanoate [extracellular space]

3. 3-hydroxycinnamic acid transport via proton symport, reversible (HCINNMt2r)
   3-hydroxycinnamic acid [extracellular space] + H+ [extracellular space] <-> 3-hydroxycinnamic acid [cytosol] + H+ [cytosol]